IMP biosynthesis via de novo pathway in Fregata magnificens

Class: Purine metabolism. Proteins placed by automatic annotation (unreviewed entries).

Sub-pathway: 5-amino-1-(5-phospho-D-ribosyl)imidazole from N(2)-formyl-N(1)-(5-phospho-D-ribosyl)glycinamide
Step 2 of 2: phosphoribosylformylglycinamidine cyclo-ligase (EC 6.3.3.1); phosphoribosylamine--glycine ligase (EC 6.3.4.13); phosphoribosylglycinamide formyltransferase 1 (EC 2.1.2.2). Genes: Gart (FREMAG_R05021, A0A850VZR1)
  2-formamido-N(1)-(5-O-phospho-beta-D-ribosyl)acetamidine + ATP = 5-amino-1-(5-phospho-beta-D-ribosyl)imidazole + ADP + phosphate + H(+) [RHEA:23032]
  5-phospho-beta-D-ribosylamine + glycine + ATP = N(1)-(5-phospho-beta-D-ribosyl)glycinamide + ADP + phosphate + H(+) [RHEA:17453]
  N(1)-(5-phospho-beta-D-ribosyl)glycinamide + (6R)-10-formyltetrahydrofolate = N(2)-formyl-N(1)-(5-phospho-beta-D-ribosyl)glycinamide + (6S)-5,6,7,8-tetrahydrofolate + H(+) [RHEA:15053]

Sub-pathway: 5-amino-1-(5-phospho-D-ribosyl)imidazole-4-carboxamide from 5-amino-1-(5-phospho-D-ribosyl)imidazole-4-carboxylate
Step 2 of 2: adenylosuccinate lyase (EC 4.3.2.2). Genes: Adsl (FREMAG_R13138, A0A850VVP3)
  N(6)-(1,2-dicarboxyethyl)-AMP = fumarate + AMP [RHEA:16853]
  (2S)-2-[5-amino-1-(5-phospho-beta-D-ribosyl)imidazole-4-carboxamido]succinate = 5-amino-1-(5-phospho-beta-D-ribosyl)imidazole-4-carboxamide + fumarate [RHEA:23920]

Sub-pathway: IMP from 5-formamido-1-(5-phospho-D-ribosyl)imidazole-4-carboxamide
Step 1 of 1: IMP cyclohydrolase (EC 3.5.4.10); phosphoribosylaminoimidazolecarboxamide formyltransferase (EC 2.1.2.3). Genes: Atic (FREMAG_R10738, A0A850VQA3)
  IMP + H2O = 5-formamido-1-(5-phospho-D-ribosyl)imidazole-4-carboxamide [RHEA:18445]
  (6R)-10-formyltetrahydrofolate + 5-amino-1-(5-phospho-beta-D-ribosyl)imidazole-4-carboxamide = 5-formamido-1-(5-phospho-D-ribosyl)imidazole-4-carboxamide + (6S)-5,6,7,8-tetrahydrofolate [RHEA:22192]
  10-formyldihydrofolate + 5-amino-1-(5-phospho-beta-D-ribosyl)imidazole-4-carboxamide = 5-formamido-1-(5-phospho-D-ribosyl)imidazole-4-carboxamide + 7,8-dihydrofolate [RHEA:59144]

Not placed at a step:
Other members. Genes: Airc (FREMAG_R09084, A0A850VNB9)
